Organism: Coffea canephora
Source: MapMan bin assignment (PLAZA 5.0)

Genes assigned to this bin (1):
- Cc01_g07780

MapMan bin: Protein homeostasis > ubiquitin-proteasome system > membrane-associated protein degradation > chloroplast-associated protein degradation (CHLORAD) > protein retrotranslocase (SP2)
Identifier: 19.2.4.3.2
Parent bin: Protein homeostasis > ubiquitin-proteasome system > membrane-associated protein degradation > chloroplast-associated protein degradation (CHLORAD)
